Folate biosynthesis - Crocodylus porosus (Australian saltwater crocodile)
KEGG pathway cpoo00790
Organism: Crocodylus porosus (Australian saltwater crocodile) (Eukaryotes > Animals > Reptiles > Crocodylia)
Projected from a reference pathway through KEGG orthologs, so not all of it need apply to this organism.
Class: Metabolism > Metabolism of cofactors and vitamins

## Tetrahydrobiopterin biosynthesis, GTP => BH4 (module M00842, complete in this genome)
1) GTP => Formamidopyrimidine nucleoside triphosphate. GTP + H2O <=> Formamidopyrimidine nucleoside triphosphate (R00428, EC 3.5.4.16). Catalysed by GTP cyclohydrolase IA: GCH1 (109320896), 109319638.
2) Formamidopyrimidine nucleoside triphosphate => 2,5-Diaminopyrimidine nucleoside triphosphate. Formamidopyrimidine nucleoside triphosphate + H2O <=> 2,5-Diaminopyrimidine nucleoside triphosphate + Formate (R05046, EC 3.5.4.16). Catalysed by GTP cyclohydrolase IA: GCH1, 109319638.
3) 2,5-Diaminopyrimidine nucleoside triphosphate <=> 2,5-Diamino-6-(5'-triphosphoryl-3',4'-trihydroxy-2'-oxopentyl)-amino-4-oxopyrimidine (R05048, EC 3.5.4.16). Catalysed by GTP cyclohydrolase IA: GCH1, 109319638.
4) 2,5-Diamino-6-(5'-triphosphoryl-3',4'-trihydroxy-2'-oxopentyl)-amino-4-oxopyrimidine => 7,8-Dihydroneopterin 3'-triphosphate. 7,8-Dihydroneopterin 3'-triphosphate + H2O <=> 2,5-Diamino-6-(5'-triphosphoryl-3',4'-trihydroxy-2'-oxopentyl)-amino-4-oxopyrimidine (R04639, EC 3.5.4.16). Catalysed by GTP cyclohydrolase IA: GCH1, 109319638.
5) 7,8-Dihydroneopterin 3'-triphosphate => 6-Pyruvoyltetrahydropterin. 7,8-Dihydroneopterin 3'-triphosphate <=> 6-Pyruvoyltetrahydropterin + Triphosphate (R04286, EC 4.2.3.12). Catalysed by 6-pyruvoyltetrahydropterin/6-carboxytetrahydropterin synthase: PTS (109317947), 109318087.
6) 6-Pyruvoyltetrahydropterin => Tetrahydrobiopterin. Tetrahydrobiopterin + 2 NADP+ <=> 6-Pyruvoyltetrahydropterin + 2 NADPH + 2 H+ (R08208, EC 1.1.1.153). Catalysed by sepiapterin reductase: SPR (109322309).

## Molybdenum cofactor biosynthesis, GTP => molybdenum cofactor (module M00880, complete in this genome)
1) GTP => (8S)-3',8-Cyclo-7,8-dihydroguanosine 5'-triphosphate. GTP + S-Adenosyl-L-methionine + Reduced acceptor <=> (8S)-3',8-Cyclo-7,8-dihydroguanosine 5'-triphosphate + 5'-Deoxyadenosine + L-Methionine + Acceptor (R09394, EC 4.1.99.22). Catalysed by GTP 3',8-cyclase / cyclic pyranopterin monophosphate synthase: MOCS1 (109319822).
2) (8S)-3',8-Cyclo-7,8-dihydroguanosine 5'-triphosphate => Precursor Z. (8S)-3',8-Cyclo-7,8-dihydroguanosine 5'-triphosphate + H2O <=> Precursor Z + Diphosphate (R11372, EC 4.6.1.17). Catalysed by GTP 3',8-cyclase / cyclic pyranopterin monophosphate synthase: MOCS1.
3) Precursor Z => Molybdopterin. Precursor Z + 2 Thiocarboxy-[sulfur-carrier protein] <=> Molybdopterin + 2 Sulfur-carrier protein (R09395, EC 2.8.1.12). Catalysed by molybdopterin synthase catalytic subunit: 109307902.
4) Molybdopterin => Adenylated molybdopterin. ATP + Molybdopterin <=> Diphosphate + Adenylated molybdopterin (R09726, EC 2.7.7.75). Catalysed by gephyrin: GPHN (109321146).
5) Adenylated molybdopterin => Molybdoenzyme molybdenum cofactor. Adenylated molybdopterin + Molybdate <=> Molybdoenzyme molybdenum cofactor + AMP + H2O (R09735, EC 2.10.1.1). Catalysed by gephyrin: GPHN.

## Tetrahydrofolate biosynthesis, GTP => THF (module M00126, partly present)
1) GTP => Formamidopyrimidine nucleoside triphosphate. Reaction R00428 (GCH1, 109319638), as in step 1 of module M00842.
2) Formamidopyrimidine nucleoside triphosphate => 2,5-Diaminopyrimidine nucleoside triphosphate. Reaction R05046 (GCH1, 109319638), as in step 2 of module M00842.
3) 2,5-Diaminopyrimidine nucleoside triphosphate => 2,5-Diamino-6-(5'-triphosphoryl-3',4'-trihydroxy-2'-oxopentyl)-amino-4-oxopyrimidine. Reaction R05048 (GCH1, 109319638), as in step 3 of module M00842.
4) 2,5-Diamino-6-(5'-triphosphoryl-3',4'-trihydroxy-2'-oxopentyl)-amino-4-oxopyrimidine => 7,8-Dihydroneopterin 3'-triphosphate. Reaction R04639 (GCH1, 109319638), as in step 4 of module M00842.
5) 7,8-Dihydroneopterin 3'-triphosphate => Dihydroneopterin phosphate. Reaction R04638. No gene is listed for this step.
6) Dihydroneopterin phosphate => 7,8-Dihydroneopterin. Reaction R04621. No gene is listed for this step.
Alternative to steps 5-6: 7,8-Dihydroneopterin 3'-triphosphate => 7,8-Dihydroneopterin. 7,8-Dihydroneopterin 3'-triphosphate + 3 H2O <=> 7,8-Dihydroneopterin + 3 Orthophosphate (R04620, EC 3.1.3.1). Catalysed by alkaline phosphatase: ALPL (109314305), 109308286, 109308516.
7) 7,8-Dihydroneopterin => 6-(Hydroxymethyl)-7,8-dihydropterin. Reaction R03504. No gene is listed for this step.
8) 6-(Hydroxymethyl)-7,8-dihydropterin => 6-Hydroxymethyl-7,8-dihydropterin diphosphate. Reaction R03503. No gene is listed for this step.
9) From the product of step 7: 6-(Hydroxymethyl)-7,8-dihydropterin => Dihydropteroate. Reaction R03066. No gene is listed for this step.
10) From the product of step 8: 6-Hydroxymethyl-7,8-dihydropterin diphosphate => Dihydropteroate. Reaction R03067. No gene is listed for this step.
11) Dihydropteroate => Dihydrofolate. ATP + Dihydropteroate + L-Glutamate <=> ADP + Orthophosphate + Dihydrofolate (R02237, EC 6.3.2.17). Catalysed by folylpolyglutamate synthase: FPGS (109313883).
12) Dihydrofolate <=> Tetrahydrofolate. Tetrahydrofolate + NAD+ <=> Dihydrofolate + NADH + H+ (R00936, EC 1.5.1.3). Catalysed by dihydrofolate reductase: DHFR (109308066). Alternatively: Tetrahydrofolate + NADP+ <=> Dihydrofolate + NADPH + H+ (R00939, EC 1.5.1.3). Catalysed by dihydrofolate reductase: DHFR.

## Further reactions
7,8-Dihydroneopterin 3'-triphosphate => 6-Carboxy-5,6,7,8-tetrahydropterin. 7,8-Dihydroneopterin 3'-triphosphate + H2O <=> 6-Carboxy-5,6,7,8-tetrahydropterin + Acetaldehyde + Triphosphate (R09959, EC 4.1.2.50). Catalysed by 6-pyruvoyltetrahydropterin/6-carboxytetrahydropterin synthase: PTS, 109318087.
Dihydrofolate <=> Folate. Dihydrofolate + NAD+ <=> Folate + NADH + H+ (R02235, EC 1.5.1.3). Catalysed by dihydrofolate reductase: DHFR.
Folate => Tetrahydrofolate. Tetrahydrofolate + 2 NAD+ <=> Folate + 2 NADH + 2 H+ (R00937, EC 1.5.1.3). Catalysed by dihydrofolate reductase: DHFR.
Tetrahydrofolate <=> THF-L-glutamate. ATP + Tetrahydrofolate + L-Glutamate <=> ADP + Orthophosphate + THF-L-glutamate (R00942, EC 6.3.2.17). Catalysed by folylpolyglutamate synthase: FPGS.
Folate => Tetrahydrofolate. Tetrahydrofolate + 2 NADP+ <=> Folate + 2 NADPH + 2 H+ (R00940, EC 1.5.1.3). Catalysed by dihydrofolate reductase: DHFR.
Dihydrofolate <=> Folate. Dihydrofolate + NADP+ <=> Folate + NADPH + H+ (R02236, EC 1.5.1.3). Catalysed by dihydrofolate reductase: DHFR.
6-Pyruvoyltetrahydropterin => 6-Lactoyl-5,6,7,8-tetrahydropterin. 6-Lactoyl-5,6,7,8-tetrahydropterin + NADP+ <=> 6-Pyruvoyltetrahydropterin + NADPH + H+ (R04285, EC 1.1.1.184, 1.1.1.21). Catalysed by aldehyde reductase: 109316062, 109316434, 109316439, 109316440; carbonyl reductase 1: 109305805.
6-Lactoyl-5,6,7,8-tetrahydropterin => Tetrahydrobiopterin. Tetrahydrobiopterin + NADP+ <=> 6-Lactoyl-5,6,7,8-tetrahydropterin + NADPH + H+ (R01813, EC 1.1.1.153). Catalysed by sepiapterin reductase: SPR.
Tetrahydrobiopterin => 4a-Hydroxytetrahydrobiopterin. L-Phenylalanine + Tetrahydrobiopterin + Oxygen <=> L-Tyrosine + 4a-Hydroxytetrahydrobiopterin (R07211, EC 1.14.16.1). Catalysed by phenylalanine-4-hydroxylase: PAH (109316560).
4a-Hydroxytetrahydrobiopterin => Dihydrobiopterin. 4a-Hydroxytetrahydrobiopterin <=> Dihydrobiopterin + H2O (R04734, EC 4.2.1.96). Catalysed by 4a-hydroxytetrahydrobiopterin dehydratase: PCBD2 (109310103), PCBD1 (109312488).
Dihydrobiopterin <=> Tetrahydrobiopterin. Dihydrobiopterin + NADH + H+ <=> Tetrahydrobiopterin + NAD+ (R01793, EC 1.5.1.34). Catalysed by dihydropteridine reductase: QDPR (109322286).
Tetrahydrobiopterin => 4a-Hydroxytetrahydrobiopterin. L-Tyrosine + Tetrahydrobiopterin + Oxygen <=> 3,4-Dihydroxy-L-phenylalanine + 4a-Hydroxytetrahydrobiopterin (R07212, EC 1.14.16.2). Catalysed by tyrosine 3-monooxygenase: TH (109321480), 109315934.
Tetrahydrobiopterin => 4a-Hydroxytetrahydrobiopterin. L-Tryptophan + Tetrahydrobiopterin + Oxygen <=> 5-Hydroxy-L-tryptophan + 4a-Hydroxytetrahydrobiopterin (R07213, EC 1.14.16.4). Catalysed by tryptophan 5-monooxygenase: TPH1 (109321541), TPH2 (109315970).
Dihydrobiopterin <=> Tetrahydrobiopterin. Dihydrobiopterin + NADPH + H+ <=> Tetrahydrobiopterin + NADP+ (R01794, EC 1.5.1.34). Catalysed by dihydropteridine reductase: QDPR.
7,8-Dihydrobiopterin => Tetrahydrobiopterin. Tetrahydrobiopterin + NADP+ <=> 7,8-Dihydrobiopterin + NADPH + H+ (R11765, EC 1.5.1.3). Catalysed by dihydrofolate reductase: DHFR.
Sepiapterin => 7,8-Dihydrobiopterin. 7,8-Dihydrobiopterin + NADP+ <=> Sepiapterin + NADPH + H+ (R02975, EC 1.1.1.153, 1.1.1.184). Catalysed by sepiapterin reductase: SPR; carbonyl reductase 1: 109305805.
6-Pyruvoyltetrahydropterin => 6-(1'-Hydroxy-2'-oxopropyl)-tetrahydropterin. 6-(1'-Hydroxy-2'-oxopropyl)-tetrahydropterin + NADP+ <=> 6-Pyruvoyltetrahydropterin + NADPH + H+ (R11763, EC 1.1.1.153). Catalysed by sepiapterin reductase: SPR.
6-(1'-Hydroxy-2'-oxopropyl)-tetrahydropterin => Tetrahydrobiopterin. Tetrahydrobiopterin + NADP+ <=> 6-(1'-Hydroxy-2'-oxopropyl)-tetrahydropterin + NADPH + H+ (R11764, EC 1.1.1.21). Catalysed by aldehyde reductase: 109316062, 109316434, 109316439, 109316440.
Molybdoenzyme molybdenum cofactor => Thio-molybdenum cofactor. Molybdoenzyme molybdenum cofactor + L-Cysteine + Reduced acceptor + H+ <=> Thio-molybdenum cofactor + L-Alanine + H2O + Acceptor (R11583, EC 2.8.1.9). Catalysed by molybdenum cofactor sulfurtransferase: MOCOS (109313838).
THF-polyglutamate <=> THF-polyglutamate. ATP + THF-polyglutamate(n) + L-Glutamate <=> ADP + Orthophosphate + THF-polyglutamate(n+1) (R04241, EC 6.3.2.17). Catalysed by folylpolyglutamate synthase: FPGS.
THF-polyglutamate => Tetrahydrofolate. THF-polyglutamate + (n-1) H2O <=> Tetrahydrofolate + (n-1) L-Glutamate (R04242, EC 3.4.19.9). Catalysed by gamma-glutamyl hydrolase: GGH (109315539).

## Modules complete in this genome
Tetrahydrobiopterin biosynthesis, GTP => BH4 (M00842)
Molybdenum cofactor biosynthesis, GTP => molybdenum cofactor (M00880)
